Organism: Acer truncatum
Source: MapMan bin assignment (PLAZA 5.0)

Genes assigned to this bin (2):
- Atru.chr10.626
- Atru.chr10.630_Atru.chr10.631

MapMan bin: Vesicle trafficking > post-Golgi trafficking > vesicle tethering > HOPS/CORVET tethering complexes > CORVET-specific component VPS3
Identifier: 22.3.4.9.7
Parent bin: Vesicle trafficking > post-Golgi trafficking > vesicle tethering > HOPS/CORVET tethering complexes
